PHAs Metabolism in Sulfitobacter brevis DSM 11443
Subsystem of EMBL GEMs Sulfitobacter brevis DSM 11443, a genome-scale metabolic model of Sulfitobacter brevis DSM 11443. It holds 16 reactions and 2 genes.
The model file names no subsystems; reactions are grouped by the subsystem or pathway that their identifiers have in BiGG, VMH, KEGG or MetaCyc, so a group may be only a fragment of its pathway.

1. 3 Hydroxyacyl ACPCoA Transacylase
   (R)-3-Hydroxyoctanoyl-[acyl-carrier protein] + Coenzyme A ⇌ Acyl carrier protein + (R)-Hydroxyoctanoyl-CoA  (cytosol)

2. PHAPC80
   (R)-Hydroxyoctanoyl-CoA + Medium-chain length Polyhydroxyalkanoate growing. → Coenzyme A + C8:0-Medium-chain length Polyhydroxyalkanoate.  (cytosol)
   Genes: WP_093923999.1

3. DPHAPC80
   Coenzyme A + C8:0-Medium-chain length Polyhydroxyalkanoate. → (R)-Hydroxyoctanoyl-CoA + Medium-chain length Polyhydroxyalkanoate growing.  (cytosol)

4. 3R  3 Hydroxyacyl CoANADP oxidoreductase, EC 1.1.1.36
   3-Oxooctanoyl-CoA + H+ + Nicotinamide adenine dinucleotide phosphate - reduced ⇌ Nicotinamide adenine dinucleotide phosphate + (R)-Hydroxyoctanoyl-CoA  (cytosol)
   Genes: WP_093924297.1

5. PHAPC100
   (R)-Hydroxydecanoyl-CoA + Medium-chain length Polyhydroxyalkanoate growing. → Coenzyme A + C10:0-Medium-chain length Polyhydroxyalkanoate.  (cytosol)
   Genes: WP_093923999.1

6. DPHAPC100
   Coenzyme A + C10:0-Medium-chain length Polyhydroxyalkanoate. → (R)-Hydroxydecanoyl-CoA + Medium-chain length Polyhydroxyalkanoate growing.  (cytosol)

7. PHAPC120
   (R)-3-Hydroxydodecanoyl-CoA + Medium-chain length Polyhydroxyalkanoate growing. → Coenzyme A + C12:0-Medium-chain length Polyhydroxyalkanoate.  (cytosol)
   Genes: WP_093923999.1

8. DPHAPC120
   Coenzyme A + C12:0-Medium-chain length Polyhydroxyalkanoate. → (R)-3-Hydroxydodecanoyl-CoA + Medium-chain length Polyhydroxyalkanoate growing.  (cytosol)

9. PHAPC121
   (R)-Hydroxydodecanoyl-5-en-CoA + Medium-chain length Polyhydroxyalkanoate growing. → Coenzyme A + C12:1-Medium-chain length Polyhydroxyalkanoate.  (cytosol)
   Genes: WP_093923999.1

10. DPHAPC121
   Coenzyme A + C12:1-Medium-chain length Polyhydroxyalkanoate. → (R)-Hydroxydodecanoyl-5-en-CoA + Medium-chain length Polyhydroxyalkanoate growing.  (cytosol)

11. PHAPC140
   (R)-3-hydroxytetradecanoyl-coa + Medium-chain length Polyhydroxyalkanoate growing. → Coenzyme A + C14:0-Medium-chain length Polyhydroxyalkanoate.  (cytosol)
   Genes: WP_093923999.1

12. DPHAPC140
   Coenzyme A + C14:0-Medium-chain length Polyhydroxyalkanoate. → (R)-3-hydroxytetradecanoyl-coa + Medium-chain length Polyhydroxyalkanoate growing.  (cytosol)

13. PHAPC141
   (R)-3-hydroxy-cis-myristol-7-eoyl-CoA + Medium-chain length Polyhydroxyalkanoate growing. → Coenzyme A + C14:1-Medium-chain length Polyhydroxyalkanoate.  (cytosol)
   Genes: WP_093923999.1

14. DPHAPC141
   Coenzyme A + C14:1-Medium-chain length Polyhydroxyalkanoate. → (R)-3-hydroxy-cis-myristol-7-eoyl-CoA + Medium-chain length Polyhydroxyalkanoate growing.  (cytosol)

15. PHAPC60
   (R)-Hydroxyhexanoyl-CoA + Medium-chain length Polyhydroxyalkanoate growing. → Coenzyme A + C6:0-Medium-chain length Polyhydroxyalkanoate  (cytosol)
   Genes: WP_093923999.1

16. DPHAPC60
   Coenzyme A + C6:0-Medium-chain length Polyhydroxyalkanoate → (R)-Hydroxyhexanoyl-CoA + Medium-chain length Polyhydroxyalkanoate growing.  (cytosol)